5,6,7,8-tetrahydromethanopterin biosynthesis in Methanocaldococcus lauensis

Class: Cofactor biosynthesis. Proteins placed by automatic annotation (unreviewed entries).

Member: dihydroneopterin aldolase (EC 4.1.2.25). Genes: mptD (MLAUSG7_0703, A0A8D6PVU0)
  7,8-dihydroneopterin = 6-hydroxymethyl-7,8-dihydropterin + glycolaldehyde [RHEA:10540]
Member: 2-amino-4-hydroxy-6-hydroxymethyldihydropteridine diphosphokinase (EC 2.7.6.3). Genes: mptE (MLAUSG7_0103, A0A8D6PRP2)
  6-hydroxymethyl-7,8-dihydropterin + ATP = (7,8-dihydropterin-6-yl)methyl diphosphate + AMP + H(+) [RHEA:11412]
Member: GTP cyclohydrolase IV (EC 3.5.4.39). Genes: mptA (MLAUSG7_0263, A0A8D6SYQ3)
  GTP + H2O = 7,8-dihydroneopterin 2',3'-cyclic phosphate + formate + diphosphate + H(+) [RHEA:25860]
Member: beta-ribofuranosylphenol 5'-phosphate synthase (EC 2.4.2.54). Genes: MLAUSG7_0642 (A0A8D6PYM2)
  5-phospho-alpha-D-ribose 1-diphosphate + 4-hydroxybenzoate + H(+) = 4-(beta-D-ribofuranosyl)phenol 5'-phosphate + CO2 + diphosphate [RHEA:48556]
